Type IV secretion system in Candidatus Uabimicrobium amorphum SRT547

Genome GCF_009002475.1 (Planctomycetota); 2 of 18 orthologous groups present.

- VirD4, Type IV secretion/DNA transfer system ATPase VirD4/TraG/TraD (COG3505): UABAM_RS27100 (WP_173013604.1, 717 aa), UABAM_RS27290 (WP_151971159.1, 817 aa)
- TraF, Type IV secretion/DNA transfer system protease TraF (COG4959): UABAM_RS10820 (WP_173013244.1, 175 aa), UABAM_RS20295 (WP_173013450.1, 210 aa), UABAM_RS25045 (WP_151970737.1, 241 aa)
Not found in this genome: VirB1 (COG6031), VirB2 (COG3838), VirB3 (COG3702), VirB4 (COG3451), VirB5 (COG6032), VirB6 (COG3704), VirB7 (COG6033), VirB8 (COG3736), VirB9 (COG3504), VirB10 (COG2948), VirB11 (COG0630), VirD2 (COG3843), VirJ (COG3946), TrbD (COG5268), TrbF (COG3701), TrbL (COG3846)
